L-proline biosynthesis in Yersinia pestis

Class: Amino-acid biosynthesis. Proteins placed by automatic annotation (unreviewed entries).

Sub-pathway: L-proline from L-glutamate 5-semialdehyde
Step 1 of 1: pyrroline-5-carboxylate reductase (EC 1.5.1.2). Genes: proC (YPO0942, A0A5P8YCL9)
  L-proline + NAD(+) = (S)-1-pyrroline-5-carboxylate + NADH + 2 H(+) [RHEA:14105]
  L-proline + NADP(+) = (S)-1-pyrroline-5-carboxylate + NADPH + 2 H(+) [RHEA:14109]

Not placed at a step:
Other members. Genes: proC (YP_3500, A0A2U2H1Z6)
